Protein translocation > peroxisome > importomer translocation system
Setaria viridis, MapMan bin assignment (PLAZA 5.0)

Identifier: 23.4.1
Parent bin: Protein translocation > peroxisome
Child terms with annotated genes: Protein translocation > peroxisome > importomer translocation system > cargo-receptor system (1); Protein translocation > peroxisome > importomer translocation system > cargo-receptor docking complex (5); Protein translocation > peroxisome > importomer translocation system > receptor monoubiquitination system (5); Protein translocation > peroxisome > importomer translocation system > receptor polyubiquitination system (3); Protein translocation > peroxisome > importomer translocation system > receptor export system (3)

Protein translocation > peroxisome > importomer translocation system > cargo-receptor system (1):
- LOC117860357 (peroxisome biogenesis protein 5)

Protein translocation > peroxisome > importomer translocation system > cargo-receptor docking complex (5):
LOC117838686, LOC117843868, LOC117848365, LOC117850643, LOC117858918

Protein translocation > peroxisome > importomer translocation system > receptor monoubiquitination system (5):
LOC117836360 LOC117836512 LOC117847536 LOC117863538 LOC117864252

Protein translocation > peroxisome > importomer translocation system > receptor polyubiquitination system (3):
- LOC117838629 (peroxisome biogenesis protein 2)
- LOC117842825 (peroxisome biogenesis factor 10)
- LOC117845729 (peroxisome biogenesis protein 2)

Protein translocation > peroxisome > importomer translocation system > receptor export system (3):
- LOC117853185 (protein APEM9)
- LOC117860472 (peroxisomal ATPase PEX1)
- LOC117864794 (peroxisomal ATPase PEX6)
